EMBL GEMs Corynebacterium humireducens NBRC 106098 DSM 45392: Transport, Inner Membrane
Organism: Corynebacterium humireducens NBRC 106098 DSM 45392
85 reactions and 33 genes.
The model file names no subsystems; reactions are grouped by the subsystem or pathway that their identifiers have in BiGG, VMH, KEGG or MetaCyc, so a group may be only a fragment of its pathway.

1. 1,2 diacylglycerol transport via flipping (periplasm to cytoplasm, n-C18:0) (12DGR180tipp)
   1,2-Diacyl-sn-glycerol (dioctadecanoyl, n-C18:0) [periplasm] → 1,2-Diacyl-sn-glycerol (dioctadecanoyl, n-C18:0) [cytosol]

2. 2-Acyl-sn-glycero-3-phosphatidate (n-C16:0) transporter via facilitated diffusion (periplasm) (2AGPA160tipp)
   2-hexadecanoyl-sn-glycerol 3-phosphate [periplasm] → 2-hexadecanoyl-sn-glycerol 3-phosphate [cytosol]

3. 2-Acyl-sn-glycero-3-phosphoethanolamine (n-C14:0) transporter via facilitated diffusion (periplasm) (2AGPE140tipp)
   2-Acyl-sn-glycero-3-phosphoethanolamine (n-C14:0) [periplasm] → 2-Acyl-sn-glycero-3-phosphoethanolamine (n-C14:0) [cytosol]

4. 2-Acyl-sn-glycero-3-phosphoethanolamine (n-C14:1) transporter via facilitated diffusion (periplasm) (2AGPE141tipp)
   2-Acyl-sn-glycero-3-phosphoethanolamine (n-C14:1) [periplasm] → 2-Acyl-sn-glycero-3-phosphoethanolamine (n-C14:1) [cytosol]

5. 2-Acyl-sn-glycero-3-phosphoethanolamine (n-C16:0) transporter via facilitated diffusion (periplasm) (2AGPE160tipp)
   2-Acyl-sn-glycero-3-phosphoethanolamine (n-C16:0) [periplasm] → 2-Acyl-sn-glycero-3-phosphoethanolamine (n-C16:0) [cytosol]

6. 2-Acyl-sn-glycero-3-phosphoethanolamine (n-C16:1) transporter via facilitated diffusion (periplasm) (2AGPE161tipp)
   2-Acyl-sn-glycero-3-phosphoethanolamine (n-C16:1) [periplasm] → 2-Acyl-sn-glycero-3-phosphoethanolamine (n-C16:1) [cytosol]

7. 2-Acyl-sn-glycero-3-phosphoethanolamine (n-C18:0) transporter via facilitated diffusion (periplasm) (2AGPE180tipp)
   2-Acyl-sn-glycero-3-phosphoethanolamine (n-C18:0) [periplasm] → 2-Acyl-sn-glycero-3-phosphoethanolamine (n-C18:0) [cytosol]

8. 2-Acyl-sn-glycero-3-phosphoethanolamine (n-C18:1) transporter via facilitated diffusion (periplasm) (2AGPE181tipp)
   2-Acyl-sn-glycero-3-phosphoethanolamine (n-C18:1) [periplasm] → 2-Acyl-sn-glycero-3-phosphoethanolamine (n-C18:1) [cytosol]

9. 2-Acyl-sn-glycero-3-phosphoglycerol (n-C12:0) transporter via facilitated diffusion (periplasm) (2AGPG120tipp)
   2-Acyl-sn-glycero-3-phosphoglycerol (n-C12:0) [periplasm] → 2-Acyl-sn-glycero-3-phosphoglycerol (n-C12:0) [cytosol]

10. 2-Acyl-sn-glycero-3-phosphoglycerol (n-C14:0) transporter via facilitated diffusion (periplasm) (2AGPG140tipp)
   2-Acyl-sn-glycero-3-phosphoglycerol (n-C14:0) [periplasm] → 2-Acyl-sn-glycero-3-phosphoglycerol (n-C14:0) [cytosol]

11. 2-Acyl-sn-glycero-3-phosphoglycerol (n-C14:1) transporter via facilitated diffusion (periplasm) (2AGPG141tipp)
   2-Acyl-sn-glycero-3-phosphoglycerol (n-C14:1) [periplasm] → 2-Acyl-sn-glycero-3-phosphoglycerol (n-C14:1) [cytosol]

12. 2-Acyl-sn-glycero-3-phosphoglycerol (n-C16:0) transporter via facilitated diffusion (periplasm) (2AGPG160tipp)
   2-Acyl-sn-glycero-3-phosphoglycerol (n-C16:0) [periplasm] → 2-Acyl-sn-glycero-3-phosphoglycerol (n-C16:0) [cytosol]

13. 2-Acyl-sn-glycero-3-phosphoglycerol (n-C16:1) transporter via facilitated diffusion (periplasm) (2AGPG161tipp)
   2-Acyl-sn-glycero-3-phosphoglycerol (n-C16:1) [periplasm] → 2-Acyl-sn-glycero-3-phosphoglycerol (n-C16:1) [cytosol]

14. 2-Acyl-sn-glycero-3-phosphoglycerol (n-C18:1) transporter via facilitated diffusion (periplasm) (2AGPG181tipp)
   2-Acyl-sn-glycero-3-phosphoglycerol (n-C18:1) [periplasm] → 2-Acyl-sn-glycero-3-phosphoglycerol (n-C18:1) [cytosol]

15. H+/Isovalerate symport (periplasm) (3MBt2pp)
   H+ [periplasm] + 3-Methylbutanoic acid [periplasm] → H+ [cytosol] + 3-Methylbutanoic acid [cytosol]
   Genes: WP_040085173.1

16. Na+/Isovalerate symport (periplasm) (3MBt4pp)
   Sodium [periplasm] + 3-Methylbutanoic acid [periplasm] → Sodium [cytosol] + 3-Methylbutanoic acid [cytosol]
   Genes: WP_040085173.1

17. 4 hydroxyphenylacetate transport in via proton symport periplasm (4HOXPACt2pp)
   H+ [periplasm] + 4-Hydroxyphenylacetate [periplasm] → H+ [cytosol] + 4-Hydroxyphenylacetate [cytosol]
   Genes: WP_040086409.1 or WP_082028505.1

18. 4-aminobutyrate transport in via proton symport (periplasm) (ABUTt2pp)
   4-Aminobutanoate [periplasm] + H+ [periplasm] → 4-Aminobutanoate [cytosol] + H+ [cytosol]
   Genes: WP_052437763.1

19. Acetate reversible transport via proton symport (periplasm) (ACt2rpp)
   Acetate [periplasm] + H+ [periplasm] ⇌ Acetate [cytosol] + H+ [cytosol]
   Genes: WP_040085173.1

20. Na+/Acetate symport (periplasm) (ACt4pp)
   Acetate [periplasm] + Sodium [periplasm] ⇌ Acetate [cytosol] + Sodium [cytosol]
   Genes: WP_040085173.1

21. Arsenite transporter via sodium antiport (periplasm) (ASO3t4pp)
   Arsenite [cytosol] + Sodium [periplasm] → Sodium [cytosol] + Arsenite [periplasm]
   Genes: WP_040084561.1

22. L-asparate transport via proton symport (3 H) (periplasm) (ASPt2_3pp)
   L-Aspartate [periplasm] + 3 H+ [periplasm] → L-Aspartate [cytosol] + 3 H+ [cytosol]
   Genes: WP_040085867.1

23. Butyrate transport via proton symport, reversible (periplasm) (BUTt2rpp)
   Butyrate (n-C4:0) [periplasm] + H+ [periplasm] ⇌ Butyrate (n-C4:0) [cytosol] + H+ [cytosol]
   Genes: WP_040085173.1

24. Butyrate transport via sodium symport (periplasm) (BUTt4pp)
   Butyrate (n-C4:0) [periplasm] + Sodium [periplasm] → Butyrate (n-C4:0) [cytosol] + Sodium [cytosol]
   Genes: WP_040085173.1

25. Benzyl alcohol transport in via proton symport (periplasm) (BZALCt2pp)
   H+ [periplasm] + Benzyl alcohol [periplasm] → H+ [cytosol] + Benzyl alcohol [cytosol]

26. Calcium transport via ABC system (periplasm) (CA2abcpp), EC 3.6.3.8
   ATP [cytosol] + H2O [cytosol] + Calcium [periplasm] → ADP [cytosol] + Calcium [cytosol] + H+ [cytosol] + Phosphate [cytosol]
   Genes: WP_040085838.1

27. Catechol transport via diffusion   periplasm (CATECHOLtpp)
   Catechol [periplasm] ⇌ Catechol [cytosol]

28. Choline transport via proton symport (periplasm) (CHLt2pp)
   Choline [periplasm] + H+ [periplasm] → Choline [cytosol] + H+ [cytosol]
   Genes: WP_040087342.1

29. D-lactate transport via proton symport (periplasm) (D_LACt2pp)
   H+ [periplasm] + D-Lactate [periplasm] ⇌ H+ [cytosol] + D-Lactate [cytosol]
   Genes: WP_040084532.1

30. Iron (III) transport via ABC system (GTP) (periplasm) (FE3Gabcpp)
   GTP [cytosol] + H2O [cytosol] + Fe3+ [periplasm] → Fe3+ [cytosol] + GDP [cytosol] + H+ [cytosol] + Phosphate [cytosol]
   Genes: WP_040087554.1

31. Enterochelin transport2 via ABC system periplasm (FEENTER2tpp)
   ATP [cytosol] + Enterochelin [cytosol] + H2O [cytosol] → ADP [cytosol] + H+ [cytosol] + Phosphate [cytosol] + Enterochelin [periplasm]
   Genes: WP_040085536.1

32. Enterochelin transport (secretion) (FEENTERtpp)
   Enterochelin [cytosol] + H+ [periplasm] → H+ [cytosol] + Enterochelin [periplasm]
   Genes: WP_040084573.1

33. Fumarate transport via proton symport (3 H) (periplasm) (FUMt2_3pp)
   Fumarate [periplasm] + 3 H+ [periplasm] → Fumarate [cytosol] + 3 H+ [cytosol]
   Genes: WP_040085867.1

34. Succinate:fumarate antiporter (periplasm) (SUCFUMtpp)
   Succinate [cytosol] + Fumarate [periplasm] ⇌ Fumarate [cytosol] + Succinate [periplasm]
   Genes: WP_040085867.1

35. Succintate transport via proton symport (3 H) (periplasm) (SUCCt2_3pp)
   3 H+ [periplasm] + Succinate [periplasm] → 3 H+ [cytosol] + Succinate [cytosol]
   Genes: WP_040085867.1

36. Succinate transport out via proton antiport (periplasm) (SUCCt3pp)
   Succinate [cytosol] + H+ [periplasm] → H+ [cytosol] + Succinate [periplasm]

37. Sn-glycerol-3-phosphoethanolamine transport via ABC system (periplasm) (G3PEabcpp)
   ATP [cytosol] + H2O [cytosol] + Sn-Glycero-3-phosphoethanolamine [periplasm] → ADP [cytosol] + Sn-Glycero-3-phosphoethanolamine [cytosol] + H+ [cytosol] + Phosphate [cytosol]

38. Glycolate transport via proton symport, reversible (periplasm) (GLYCLTt2rpp)
   Glycolate [periplasm] + H+ [periplasm] ⇌ Glycolate [cytosol] + H+ [cytosol]
   Genes: WP_040084532.1

39. Glycolate transport via sodium symport (periplasm) (GLYCLTt4pp)
   Glycolate [periplasm] + Sodium [periplasm] → Glycolate [cytosol] + Sodium [cytosol]
   Genes: WP_040085173.1

40. Glycerol transport via channel (periplasm) (GLYCtpp)
   Glycerol [cytosol] ⇌ Glycerol [periplasm]
   Genes: none (spontaneous)

41. H2O transport via diffusion (periplasm) (H2Otpp)
   H2O [periplasm] ⇌ H2O [cytosol]
   Genes: WP_082028474.1 (can also be spontaneous)

42. L-histidine transport via ABC system (periplasm) (HISabcpp), EC 3.6.3.21
   ATP [cytosol] + H2O [cytosol] + L-Histidine [periplasm] → ADP [cytosol] + H+ [cytosol] + L-Histidine [cytosol] + Phosphate [cytosol]
   Genes: WP_040085720.1 and WP_040085721.1

43. L-lactate reversible transport via proton symport (periplasm) (L_LACt2rpp)
   H+ [periplasm] + L-Lactate [periplasm] ⇌ H+ [cytosol] + L-Lactate [cytosol]
   Genes: WP_040084532.1

44. Malate transport via proton symport (3 H) (periplasm) (MALt2_3pp)
   3 H+ [periplasm] + L-Malate [periplasm] → 3 H+ [cytosol] + L-Malate [cytosol]
   Genes: WP_040085867.1

45. Phosphatidate transport via ABC system (n-C16:0, periplasm) (PA160abcpp)
   ATP [cytosol] + H2O [cytosol] + 1,2-dihexadecanoyl-sn-glycerol 3-phosphate [cytosol] → ADP [cytosol] + H+ [cytosol] + Phosphate [cytosol] + 1,2-dihexadecanoyl-sn-glycerol 3-phosphate [periplasm]
   Genes: WP_040086402.1

46. Phenylacetic acid transport via sodium symport MSF (PACt3)
   Sodium [periplasm] + Phenylacetic acid [periplasm] ⇌ Sodium [cytosol] + Phenylacetic acid [cytosol]
   Genes: WP_040085173.1

47. Phosphatidylethanolamine transport via ABC system (n-C14:0, periplasm) (PE140abcpp)
   ATP [cytosol] + H2O [cytosol] + Phosphatidylethanolamine (ditetradecanoyl, n-C14:0) [cytosol] → ADP [cytosol] + H+ [cytosol] + Phosphate [cytosol] + Phosphatidylethanolamine (ditetradecanoyl, n-C14:0) [periplasm]
   Genes: WP_040086402.1

48. Phosphatidylethanolamine transport via ABC system (n-C14:1, periplasm) (PE141abcpp)
   ATP [cytosol] + H2O [cytosol] + Phosphatidylethanolamine (ditetradec-7-enoyl, n-C14:1) [cytosol] → ADP [cytosol] + H+ [cytosol] + Phosphate [cytosol] + Phosphatidylethanolamine (ditetradec-7-enoyl, n-C14:1) [periplasm]
   Genes: WP_040086402.1

49. Phosphatidylethanolamine transport via ABC system (n-C16:0, periplasm) (PE160abcpp)
   ATP [cytosol] + H2O [cytosol] + Phosphatidylethanolamine (dihexadecanoyl, n-C16:0) [cytosol] → ADP [cytosol] + H+ [cytosol] + Phosphate [cytosol] + Phosphatidylethanolamine (dihexadecanoyl, n-C16:0) [periplasm]
   Genes: WP_040086402.1

50. Phosphatidylethanolamine transport via ABC system (n-C16:1, periplasm) (PE161abcpp)
   ATP [cytosol] + H2O [cytosol] + Phosphatidylethanolamine (dihexadec-9enoyl, n-C16:1) [cytosol] → ADP [cytosol] + H+ [cytosol] + Phosphate [cytosol] + Phosphatidylethanolamine (dihexadec-9enoyl, n-C16:1) [periplasm]
   Genes: WP_040086402.1

51. Phosphatidylethanolamine transport via ABC system (n-C18:0, periplasm) (PE180abcpp)
   ATP [cytosol] + H2O [cytosol] + Phosphatidylethanolamine (dioctadecanoyl, n-C18:0) [cytosol] → ADP [cytosol] + H+ [cytosol] + Phosphate [cytosol] + Phosphatidylethanolamine (dioctadecanoyl, n-C18:0) [periplasm]
   Genes: WP_040086402.1

52. Phosphatidylethanolamine transport via ABC system (n-C18:1, periplasm) (PE181abcpp)
   ATP [cytosol] + H2O [cytosol] + Phosphatidylethanolamine (dioctadec-11-enoyl, n-C18:1) [cytosol] → ADP [cytosol] + H+ [cytosol] + Phosphate [cytosol] + Phosphatidylethanolamine (dioctadec-11-enoyl, n-C18:1) [periplasm]
   Genes: WP_040086402.1

53. Phosphatidylglycerol transport via ABC system (n-C12:0, periplasm) (PG120abcpp)
   ATP [cytosol] + H2O [cytosol] + Phosphatidylglycerol (didodecanoyl, n-C12:0) [cytosol] → ADP [cytosol] + H+ [cytosol] + Phosphate [cytosol] + Phosphatidylglycerol (didodecanoyl, n-C12:0) [periplasm]
   Genes: WP_040086402.1

54. Phosphatidylglycerol transport via ABC system (n-C14:0, periplasm) (PG140abcpp)
   ATP [cytosol] + H2O [cytosol] + Phosphatidylglycerol (ditetradecanoyl, n-C14:0) [cytosol] → ADP [cytosol] + H+ [cytosol] + Phosphate [cytosol] + Phosphatidylglycerol (ditetradecanoyl, n-C14:0) [periplasm]
   Genes: WP_040086402.1

55. Phosphatidylglycerol transport via ABC system (n-C14:1, periplasm) (PG141abcpp)
   ATP [cytosol] + H2O [cytosol] + Phosphatidylglycerol (ditetradec-7-enoyl, n-C14:1) [cytosol] → ADP [cytosol] + H+ [cytosol] + Phosphate [cytosol] + Phosphatidylglycerol (ditetradec-7-enoyl, n-C14:1) [periplasm]
   Genes: WP_040086402.1

56. Phosphatidylglycerol transport via ABC system (n-C16:0, periplasm) (PG160abcpp)
   ATP [cytosol] + H2O [cytosol] + Phosphatidylglycerol (dihexadecanoyl, n-C16:0) [cytosol] → ADP [cytosol] + H+ [cytosol] + Phosphate [cytosol] + Phosphatidylglycerol (dihexadecanoyl, n-C16:0) [periplasm]
   Genes: WP_040086402.1

57. Phosphatidylglycerol transport via ABC system (n-C16:1, periplasm) (PG161abcpp)
   ATP [cytosol] + H2O [cytosol] + Phosphatidylglycerol (dihexadec-9-enoyl, n-C16:1) [cytosol] → ADP [cytosol] + H+ [cytosol] + Phosphate [cytosol] + Phosphatidylglycerol (dihexadec-9-enoyl, n-C16:1) [periplasm]
   Genes: WP_040086402.1

58. Phosphatidylglycerol transport via ABC system (n-C18:0, periplasm) (PG180abcpp)
   ATP [cytosol] + H2O [cytosol] + Phosphatidylglycerol (dioctadecanoyl, n-C18:0) [cytosol] → ADP [cytosol] + H+ [cytosol] + Phosphate [cytosol] + Phosphatidylglycerol (dioctadecanoyl, n-C18:0) [periplasm]
   Genes: WP_040086402.1

59. Phosphatidylglycerol transport via ABC system (n-C18:1, periplasm) (PG181abcpp)
   ATP [cytosol] + H2O [cytosol] + Phosphatidylglycerol (dioctadec-11-enoyl, n-C18:1) [cytosol] → ADP [cytosol] + H+ [cytosol] + Phosphate [cytosol] + Phosphatidylglycerol (dioctadec-11-enoyl, n-C18:1) [periplasm]
   Genes: WP_040086402.1

60. Protoheme transport via ABC system (periplasm) (PHEMEabcpp), EC 3.6.3.41
   ATP [cytosol] + H2O [cytosol] + Protoheme [cytosol] → ADP [cytosol] + H+ [cytosol] + Phosphate [cytosol] + Protoheme [periplasm]

61. H+/Propionate symporter (periplasm) (PPAt2pp)
   H+ [periplasm] + Propionate (n-C3:0) [periplasm] → H+ [cytosol] + Propionate (n-C3:0) [cytosol]
   Genes: WP_040085173.1

62. Na+/Propionate symporter (periplasm) (PPAt4pp)
   Sodium [periplasm] + Propionate (n-C3:0) [periplasm] → Sodium [cytosol] + Propionate (n-C3:0) [cytosol]
   Genes: WP_040085173.1 or WP_040085578.1

63. L-proline reversible transport via proton symport (periplasm) (PROt2rpp)
   H+ [periplasm] + L-Proline [periplasm] ⇌ H+ [cytosol] + L-Proline [cytosol]
   Genes: WP_040085560.1

64. Na+/Proline-L symporter (periplasm) (PROt4pp)
   Sodium [periplasm] + L-Proline [periplasm] → Sodium [cytosol] + L-Proline [cytosol]
   Genes: WP_040085578.1

65. Pyruvate reversible transport via proton symport (periplasm) (PYRt2rpp)
   H+ [periplasm] + Pyruvate [periplasm] ⇌ H+ [cytosol] + Pyruvate [cytosol]
   Genes: WP_040085173.1

66. Pyruvate transport via sodium symport (PYRt4pp)
   Sodium [periplasm] + Pyruvate [periplasm] → Sodium [cytosol] + Pyruvate [cytosol]
   Genes: WP_040085173.1

67. D-ribose transport via ABC system (periplasm) (RIBabcpp), EC 3.6.3.17
   ATP [cytosol] + H2O [cytosol] + D-Ribose [periplasm] → ADP [cytosol] + H+ [cytosol] + Phosphate [cytosol] + D-Ribose [cytosol]
   Genes: WP_040086668.1 or (WP_040086423.1 and WP_040086425.1 and WP_040086427.1 and WP_040086431.1)

68. Salmochelin S4 transport via ABC system periplasm (SALCHS4abcpp)
   ATP [cytosol] + H2O [cytosol] + Salmochelin-S4 [cytosol] → ADP [cytosol] + H+ [cytosol] + Phosphate [cytosol] + Salmochelin-S4 [periplasm]
   Genes: WP_040085536.1

69. Shikimate transport in via proton symport (periplasm) (SKMt2pp)
   H+ [periplasm] + Shikimate [periplasm] → H+ [cytosol] + Shikimate [cytosol]
   Genes: WP_040087053.1

70. L-threonine efflux transport via proton antiport (periplasm) (THRt2pp)
   L-Threonine [cytosol] + H+ [periplasm] → H+ [cytosol] + L-Threonine [periplasm]
   Genes: WP_040084612.1 or WP_040084952.1 or WP_040086465.1

71. Uracil transport in via proton symport (periplasm) (URAt2pp)
   H+ [periplasm] + Uracil [periplasm] → H+ [cytosol] + Uracil [cytosol]
   Genes: WP_040086022.1

72. L-arginine transport via ABC system (periplasm) (ARGabcpp), EC 3.6.3.21
   ATP [cytosol] + H2O [cytosol] + L-Arginine [periplasm] → ADP [cytosol] + L-Arginine [cytosol] + H+ [cytosol] + Phosphate [cytosol]
   Genes: WP_040085720.1 and WP_040085721.1

73. Arginine/ornithine antiporter (periplasm) (ARGORNt7pp)
   Ornithine [cytosol] + L-Arginine [periplasm] ⇌ L-Arginine [cytosol] + Ornithine [periplasm]
   Genes: WP_040085396.1

74. L-arginine transport out via proton antiport (cytoplasm to periplasm) (ARGt3pp)
   L-Arginine [cytosol] + H+ [periplasm] → H+ [cytosol] + L-Arginine [periplasm]
   Genes: WP_040085662.1

75. Ornithine transport via ABC system (periplasm) (ORNabcpp), EC 3.6.3.21
   ATP [cytosol] + H2O [cytosol] + Ornithine [periplasm] → ADP [cytosol] + H+ [cytosol] + Ornithine [cytosol] + Phosphate [cytosol]

76. Arsenate reversible transport via symport (periplasm) (ASO4rt2rpp)
   H+ [periplasm] + Arsenate [periplasm] ⇌ Arsenate [cytosol] + H+ [cytosol]

77. Arsenate transporter via sodium antiport (periplasm) (ASO4t4pp)
   Arsenate [cytosol] + Sodium [periplasm] → Sodium [cytosol] + Arsenate [periplasm]
   Genes: WP_040084561.1

78. D-arabinose transport via proton symport (periplasm) (DARBt2rpp)
   H+ [periplasm] + D Arabinose [periplasm] → H+ [cytosol] + D Arabinose [cytosol]

79. D-arabinose transport via proton antiport (periplasm) (DARBt3ipp)
   H+ [periplasm] + D Arabinose [cytosol] → H+ [cytosol] + D Arabinose [periplasm]
   Genes: WP_040086421.1

80. Iron (II) transport via ABC system (GTP) (periplasm) (FE2Gabcpp)
   GTP [cytosol] + H2O [cytosol] + Fe2+ [periplasm] → Fe2+ [cytosol] + GDP [cytosol] + H+ [cytosol] + Phosphate [cytosol]
   Genes: WP_040087554.1

81. Iron(II) transport out via antiport (periplasm) (FE2t4pp)
   Fe2+ [cytosol] + H+ [periplasm] + Potassium [periplasm] → H+ [cytosol] + Potassium [cytosol] + Fe2+ [periplasm]

82. Glutathione export via ABC system (cytoplasm to periplasm) (GTHRDabc2pp)
   ATP [cytosol] + Reduced glutathione [cytosol] + H2O [cytosol] → ADP [cytosol] + H+ [cytosol] + Phosphate [cytosol] + Reduced glutathione [periplasm]
   Genes: WP_040085799.1

83. Reduced glutathione via ABC system (periplasm) (GTHRDabcpp)
   ATP [cytosol] + H2O [cytosol] + Reduced glutathione [periplasm] → ADP [cytosol] + Reduced glutathione [cytosol] + H+ [cytosol] + Phosphate [cytosol]

84. L-lysine transport via ABC system (periplasm) (LYSabcpp), EC 3.6.3.21
   ATP [cytosol] + H2O [cytosol] + L-Lysine [periplasm] → ADP [cytosol] + H+ [cytosol] + L-Lysine [cytosol] + Phosphate [cytosol]
   Genes: WP_040085720.1 and WP_040085721.1

85. L-lysine transport out via proton antiport (cytoplasm to periplasm) (LYSt3pp)
   L-Lysine [cytosol] + H+ [periplasm] → H+ [cytosol] + L-Lysine [periplasm]
   Genes: WP_040085662.1 or WP_040086710.1

Genes: WP_040085173.1, WP_040086409.1, WP_082028505.1, WP_052437763.1, WP_040085720.1, WP_040085721.1, WP_040085396.1, WP_040085662.1, WP_040084561.1, WP_040085867.1, WP_040085838.1, WP_040087342.1, WP_040086421.1, WP_040084532.1, WP_040087554.1, WP_040085536.1, WP_040084573.1, WP_040085799.1, WP_082028474.1, WP_040086710.1, WP_040086402.1, WP_040085578.1, WP_040085560.1, WP_040086668.1, WP_040086423.1, WP_040086425.1, WP_040086427.1, WP_040086431.1, WP_040087053.1, WP_040084612.1, WP_040084952.1, WP_040086465.1, WP_040086022.1